Pathway: Sulfur relay system - Mycobacterium malmoense
KEGG pathway mmam04122
Organism: Mycobacterium malmoense (Prokaryotes > Bacteria > Actinomycetota > Mycobacterium)
Projected from a reference pathway through KEGG orthologs, so not all of it need apply to this organism.
Class: Genetic Information Processing > Folding, sorting and degradation

[Interactions and regulation (reference wiring, genes placed by orthology)]
  K3U93_07455 [iscS] activates K3U93_21705 [TST]/K3U93_05475 [TST]/K3U93_15105 [TST].
  K3U93_17365 [moaD]/K3U93_20285 [moaD] binds moeZ.
  K3U93_17365 [moaD]/K3U93_20285 [moaD] activates K3U93_20295 [MOCS2B].
  K3U93_07455 [iscS] activates moeZ.

[Genes]
  K3U93_07455: cysteine desulfurase [K04487; EC 2.8.1.7]
  K3U93_21705: sulfurtransferase [K01011; EC 2.8.1.1, 2.8.1.2]
  K3U93_05475: sulfurtransferase [K01011; EC 2.8.1.1, 2.8.1.2]
  K3U93_15105: sulfurtransferase [K01011; EC 2.8.1.1, 2.8.1.2]
  mnmA (K3U93_07460): tRNA 2-thiouridine(34) synthase MnmA [K00566; EC 2.8.1.13]
  K3U93_20295: molybdenum cofactor biosynthesis protein MoaE [K03635; EC 2.8.1.12]
  moaA (K3U93_20280): GTP 3',8-cyclase MoaA [K03639; EC 4.1.99.22]
  K3U93_17365: MoaD/ThiS family protein [K03636]
  K3U93_20285: MoaD/ThiS family protein [K03636]
  moeZ (K3U93_06100): adenylyltransferase/sulfurtransferase MoeZ [K21147; EC 2.7.7.80, 2.7.7.-, 2.8.1.11, 2.8.1.-]
  moaC (K3U93_20305): cyclic pyranopterin monophosphate synthase MoaC [K03637; EC 4.6.1.17]
  thiS (K3U93_03030): sulfur carrier protein ThiS [K03154]
  K3U93_17360: cysteine synthase [K21148; EC 2.5.1.113]
  K3U93_17370: M67 family metallopeptidase [K21140; EC 3.13.1.6]
